Menaquinone biosynthesis in Candidatus Venteria ishoeyi

Class: Quinol/quinone metabolism. Proteins placed by automatic annotation (unreviewed entries).

Sub-pathway: menaquinol from 1,4-dihydroxy-2-naphthoate
Step 1 of 2: 1,4-dihydroxy-2-naphthoate polyprenyltransferase (EC 2.5.1.74). Genes: menA_2 (MBHS_01407, A0A1H6F926)
  an all-trans-polyprenyl diphosphate + 1,4-dihydroxy-2-naphthoate + H(+) = a 2-demethylmenaquinol + CO2 + diphosphate [RHEA:26478]
Step 2 of 2: demethylmenaquinone methyltransferase (EC 2.1.1.163); 2-methoxy-6-polyprenyl-1,4-benzoquinol methylase (EC 2.1.1.201). Genes: ubiE_1 (MBHS_02020, A0A1H6FAY1)
  a 2-demethylmenaquinol + S-adenosyl-L-methionine = a menaquinol + S-adenosyl-L-homocysteine + H(+) [RHEA:42640]
  a 2-methoxy-6-(all-trans-polyprenyl)benzene-1,4-diol + S-adenosyl-L-methionine = a 5-methoxy-2-methyl-3-(all-trans-polyprenyl)benzene-1,4-diol + S-adenosyl-L-homocysteine + H(+) [RHEA:28286]

Not placed at a step:
Member: 2-succinyl-5-enolpyruvyl-6-hydroxy-3-cyclohexene-1-carboxylic-acid synthase (EC 2.2.1.9). Genes: menD (MBHS_04030, A0A1H6FDH1)
  isochorismate + 2-oxoglutarate + H(+) = 5-enolpyruvoyl-6-hydroxy-2-succinyl-cyclohex-3-ene-1-carboxylate + CO2 [RHEA:25593]
Member: 1,4-dihydroxy-2-naphthoyl-CoA synthase (EC 4.1.3.36). Genes: menB_2 (MBHS_01406, A0A1H6F9D8)
  2-succinylbenzoyl-CoA + H(+) = 1,4-dihydroxy-2-naphthoyl-CoA + H2O [RHEA:26562]
